A KEGG organism pathway
Organism: Fictibacillus enclensis (Prokaryotes > Bacteria > Bacilli > Fictibacillus)
Genes are placed on KEGG's reference pathway by orthology. The organism may not use every step.
Only part of this genome's gene assignments is listed here.

Interactions and regulation (reference wiring, genes placed by orthology):
* Key: -> activation, -| inhibition, => induced expression, =| repressed expression, --- binding, -+- dissociation, ..> indirect effect, -/- lost interaction, ... state change.
* D-Glucose is linked to QNH15_03875 [crr] (relation type not given)
* QNH15_03875 [crr] is linked to D-Glucose 6-phosphate (relation type not given)
* pfkB is linked to beta-D-Fructose 1,6-bisphosphate (relation type not given)
* N-Acetyl-D-glucosamine is linked to nagE (relation type not given)
* nagE is linked to N-Acetyl-D-glucosamine 6-phosphate (relation type not given)
* Maltose/D-Glucose is linked to the complex of QNH15_23615 [malX] + QNH15_03875 [crr] (relation type not given)
* The complex of QNH15_23615 [malX] + QNH15_03875 [crr] is linked to Maltose 6'-phosphate/D-Glucose 6-phosphate (relation type not given)
* D-Glucose/D-Glucoside is linked to ptsG (relation type not given)
* ptsG is linked to D-Glucose 6-phosphate (relation type not given)
* Arbutin/Salicin/Cellobiose is linked to QNH15_03875 [crr] (relation type not given)
* QNH15_03875 [crr] is linked to Arbutin 6-phosphate/Salicin 6-phosphate/6-Phospho-beta-D-glucosyl-(1,4)-D-glucose (relation type not given)
* alpha,alpha-Trehalose is linked to the complex of treP + QNH15_03875 [crr] (relation type not given)
* The complex of treP + QNH15_03875 [crr] is linked to alpha,alpha'-Trehalose 6-phosphate (relation type not given)
* N-Acetylmuramate is linked to QNH15_03875 [crr] (relation type not given)
* QNH15_03875 [crr] is linked to N-Acetylmuramic acid 6-phosphate (relation type not given)
* 2-O-(alpha-D-Mannosyl)-D-glycerate is linked to mngA (relation type not given)
* mngA is linked to 2-O-(6-Phospho-alpha-mannosyl)-D-glycerate (relation type not given)

Genes:
* pfkB (QNH15_12520): 1-phosphofructokinase [K00882; EC 2.7.1.56]
* QNH15_25495: fructose-specific PTS transporter subunit EIIC [K02770; EC 2.7.1.202]
* QNH15_03875: PTS glucose transporter subunit IIA [K02777; EC 2.7.1.-]
* QNH15_23615: PTS transporter subunit EIIC [K02791; EC 2.7.1.199, 2.7.1.208]
* nagE (QNH15_18145): N-acetylglucosamine PTS system EIICBA or EIICB component [K02804; EC 2.7.1.193]
* treP (QNH15_20615): trehalose PTS system EIIBC or EIIBCA component [K02819; EC 2.7.1.201]
* ptsP (QNH15_17155): phosphoenolpyruvate-protein phosphotransferase (PTS system enzyme I) [K08483; EC 2.7.3.9]
* mngA (QNH15_22730): 2-O-A-mannosyl-D-glycerate PTS system EIIABC component [K11200; EC 2.7.1.195]
* ptsG (QNH15_17165): glucose PTS system EIICBA or EIICB component [K20118; EC 2.7.1.199]

Name of this pathway: Phosphotransferase system (PTS) - Fictibacillus enclensis
KEGG pathway fec02060
Class: Environmental Information Processing > Membrane transport

The phosphoenolpyruvate (PEP)-dependent phosphotransferase system (PTS) is a major mechanism used by bacteria for uptake of carbohydrates, particularly hexoses, hexitols, and disaccharides, where the source of energy is from PEP. The PTS consists of two general components, enzyme I (EI) and histidine phosphocarrier protein (HPr), and of membrane-bound sugar specific permeases (enzymes II). Each enzyme II (EII) complex consists of one or two hydrophobic integral membrane domains (domains C and D) and two hydrophilic domains (domains A and B). EII complexes may exist as distinct proteins or as a single multidomain protein. The PTS catalyzes the uptake of carbohydrates and their conversion into their respective phosphoesters during transport. There are four successive phosphoryl transfers in the PTS. Initial autophosphorylation of EI, using PEP as a substrate, is followed by transfer of the phosphoryl group from EI to HPr. EIIA catalyzes the self-phosphoryl transfer from HPr after which the phosphoryl group is transferred to histidine or cysteine residues of EIIB. The sugar is transported through the membrane-bound EIIC and is phosphorylated by the appropriate sugar-specific EIIB.
